GMP biosynthesis in Sulfuriferula multivorans

Class: Purine metabolism. Proteins placed by automatic annotation (unreviewed entries).

Sub-pathway: GMP from XMP (L-Gln route)
Step 1 of 1: GMP synthase (glutamine-hydrolyzing) (EC 6.3.5.2). Genes: guaA (SFMTTN_0865, A0A401JBN0)
  XMP + L-glutamine + ATP + H2O = GMP + L-glutamate + AMP + diphosphate + 2 H(+) [RHEA:11680]
